Phytohormone action > cytokinin > perception and signal transduction > signal transducer (AHP)
Sorghum bicolor, MapMan bin assignment (PLAZA 5.0)

Identifier: 11.4.2.2
Parent bin: Phytohormone action > cytokinin > perception and signal transduction

Genes assigned to this bin (5):
LOC8062536 LOC8075559 LOC8055697 LOC8057993 LOC8068945
